Organism: Oryza sativa Kitaake
Source: MapMan bin assignment (PLAZA 5.0)

DNA wrapping (51):
OsKitaake01g033900, OsKitaake01g034100, OsKitaake01g036300, OsKitaake01g036600, OsKitaake01g036800, OsKitaake01g037100, OsKitaake01g037300, OsKitaake01g180900, OsKitaake01g181100, OsKitaake01g391300, OsKitaake01g393800, OsKitaake01g411400, OsKitaake02g159800, OsKitaake02g160000, OsKitaake02g289600, OsKitaake03g017200, OsKitaake03g048400, OsKitaake03g130900, OsKitaake03g131100, OsKitaake03g203100, OsKitaake03g318900, OsKitaake03g333900, OsKitaake04g125200, OsKitaake04g149200, OsKitaake04g237900,
OsKitaake05g011000, OsKitaake05g175400, OsKitaake05g187400, OsKitaake05g188200, OsKitaake05g189100, OsKitaake05g191200, OsKitaake05g272200, OsKitaake06g020300, OsKitaake06g042700, OsKitaake06g042950, OsKitaake06g043300, OsKitaake07g179000, OsKitaake07g179100, OsKitaake07g182400, OsKitaake08g158800, OsKitaake08g195000, OsKitaake09g110300, OsKitaake09g191600, OsKitaake09g207400, OsKitaake10g097800, OsKitaake10g175700, OsKitaake11g037300, OsKitaake12g106500, OsKitaake12g106600, OsKitaake12g114500,
OsKitaake12g159000

DNA bridging (4):
OsKitaake04g055900, OsKitaake07g055200, OsKitaake06g020200, OsKitaake03g376100

DNA bending (8):
OsKitaake01g271600, OsKitaake02g112900, OsKitaake02g166000, OsKitaake02g282000, OsKitaake06g291100, OsKitaake08g000900, OsKitaake09g184300, OsKitaake09g190600

Modulation (3):
OsKitaake03g215300, OsKitaake03g247500, OsKitaake01g453800

MapMan bin: Chromatin organisation > chromatin structure
Identifier: 12.1
Parent bin: Chromatin organisation
Child terms with annotated genes: Chromatin organisation > chromatin structure > DNA wrapping (51); Chromatin organisation > chromatin structure > DNA bridging (4); Chromatin organisation > chromatin structure > DNA bending (8); Chromatin organisation > chromatin structure > structure modulation (3)
